Acetyl-CoA biosynthesis in Terriglobus roseus

Class: Metabolic intermediate biosynthesis. Proteins placed by automatic annotation (unreviewed entries).

Sub-pathway: acetyl-CoA from acetate
Step 1 of 2: acetate kinase (EC 2.7.2.1). Genes: ackA (SAMN05444167_1624, A0A1G7IYP4)
  acetate + ATP = acetyl phosphate + ADP [RHEA:11352]
